One subsystem of Path2Models BMID000000142422, a genome-scale metabolic model of Brucella suis biovar 1 (strain 1330): 17 reactions and 17 genes.
The model assigns no subsystems; reactions are grouped by the KEGG pathway of their KEGG reaction, so a group may be only a fragment of its pathway. Arrows are two-way because the pipeline did not curate directions.

reaction | equation | compartment | EC | gene rule | PMID
D-fructose-1,6-bisphosphate D-glyceraldehyde-3-phosphate-lyase (glycerone-phosphate-forming) | D-fructofuranose 1,6-bisphosphate(4-) <=> D-glyceraldehyde 3-phosphate + glycerone phosphate | intracellular | 4.1.2.13 | BS1330_II0864 | -
D-glyceraldehyde-3-phosphate aldose-ketose-isomerase | glycerone phosphate <=> D-glyceraldehyde 3-phosphate | intracellular | 5.3.1.1 | BS1330_I1134 or BS1330_II0862 | -
D-Fructose 1-phosphate D-glyceraldehyde-3-phosphate-lyase | D-glyceraldehyde + glycerone phosphate <=> D-fructofuranose 1-phosphate(2-) | intracellular | 4.1.2.13 | BS1330_II0864 | -
L-Fuculose-1-phosphate lactaldehyde-lyase | (S)-lactaldehyde + glycerone phosphate <=> L-fuculose 1-phosphate(2-) | intracellular | 4.1.2.17 | BS1330_II1102 | -
D-Fructose-1,6-bisphosphate 1-phosphohydrolase | H2O + D-fructofuranose 1,6-bisphosphate(4-) <=> beta-D-fructofuranose 6-phosphate(2-) + phosphate | intracellular | 3.1.3.11 | BS1330_I1269 or BS1330_II0865 | -
ATP:D-fructose 6-phosphotransferase | H(+) + ADP + beta-D-fructofuranose 6-phosphate(2-) <=> beta-D-fructofuranose + ATP | intracellular | 2.7.1.1, 2.7.1.4 | BS1330_I0115 | -
alpha-D-Glucose aldose-ketose-isomerase | alpha-D-glucose <=> beta-D-fructofuranose | intracellular | 5.3.1.5 | BS1330_I0543 | -
D-mannose-6-phosphate aldose-ketose-isomerase | beta-D-fructofuranose 6-phosphate(2-) <=> D-mannopyranose 6-phosphate(2-) | intracellular | 5.3.1.8 | BS1330_I0535 | -
Protein-N(pai)-phosphohistidine:sugar N(pai)-phosphotransferase | 2 H(+) + D-mannopyranose 6-phosphate(2-) + Protein histidine <=> D-mannopyranose + Protein N(pi)-phospho-L-histidine | intracellular | 2.7.1.69 | BS1330_I2088 | -
ATP:D-mannose 6-phosphotransferase | H(+) + D-mannopyranose 6-phosphate(2-) + ADP <=> D-mannopyranose + ATP | intracellular | 2.7.1.1, 2.7.1.7 | BS1330_I2088 | -
D-mannose 6-phosphate 1,6-phosphomutase | alpha-D-mannose 1-phosphate(2-) <=> D-mannopyranose 6-phosphate(2-) | intracellular | 5.4.2.8 | BS1330_I0533 or BS1330_II0345 | -
ATP:D-fructose-6-phosphate 1-phosphotransferase | H(+) + D-fructofuranose 1,6-bisphosphate(4-) + ADP <=> ATP + beta-D-fructofuranose 6-phosphate(2-) | intracellular | 2.7.1.11 | BS1330_I1269 or BS1330_II0865 | -
diphosphate:D-fructose-6-phosphate 1-phosphotransferase | H(+) + D-fructofuranose 1,6-bisphosphate(4-) + phosphate <=> diphosphate(3-) + beta-D-fructofuranose 6-phosphate(2-) | intracellular | 2.7.1.90 | BS1330_I1269 or BS1330_II0865 | -
GTP:alpha-D-mannose-1-phosphate guanylyltransferase | H(+) + GTP + alpha-D-mannose 1-phosphate(2-) <=> diphosphate(3-) + GDP-alpha-D-mannose | intracellular | 2.7.7.13 | BS1330_I0534 or BS1330_II0344 | -
GDP-mannose 4,6-hydro-lyase (GDP-4-dehydro-6-deoxy-D-mannose-forming) | H2O + GDP-4-dehydro-6-deoxy-alpha-D-mannose(2-) <=> GDP-alpha-D-mannose | intracellular | 4.2.1.47 | BS1330_I0521 or BS1330_II0416 | -
GDP:D-mannose-1-phosphate guanylyltransferase | H(+) + GDP-alpha-D-mannose + phosphate <=> H(+) + GDP(2-) + alpha-D-mannose 1-phosphate(2-) | intracellular | 2.7.7.22 | BS1330_I0534 or BS1330_II0344 | -
GDP-L-fucose:NADP+ 4-oxidoreductase (3,5-epimerizing) | H(+) + GDP-4-dehydro-6-deoxy-alpha-D-mannose(2-) + NADPH <=> GDP-beta-L-fucose(2-) + NADP(+) | intracellular | 1.1.1.271 | BS1330_II0415 | -

Genes: BS1330_II0864, BS1330_I1134, BS1330_II0862, BS1330_I1269, BS1330_II0865, BS1330_I0543, BS1330_I2088, BS1330_I0115, BS1330_I0535, BS1330_I0533, BS1330_II0345, BS1330_II0415, BS1330_I0521, BS1330_II0416, BS1330_I0534, BS1330_II0344, BS1330_II1102

Subsystem: Fructose and mannose metabolism